Degradation of flavonoids - Limnohabitans sp. 63ED37-2
KEGG pathway lih00946
Organism: Limnohabitans sp. 63ED37-2 (Prokaryotes > Bacteria > Betaproteobacteria > Limnohabitans)
Genes are placed on KEGG's reference pathway by orthology. The organism may not use every step.
Class: Metabolism > Biosynthesis of other secondary metabolites

Flavonoids are polyphenolic compounds with the C6-C3-C6 skeleton structure. Natural flavonoids, including their O-glycoside and C-glycoside forms, are synthesized as plant secondary metabolites and thus ubiquitously found in foods of plant origin. Because of the potential health benefits of dietary flavonoids, there has been much interest in characterizing the involvement of gut microbiome and identifying key metabolites and their interactions. For example, equol metabolized from soy products is known to have estrogenic activity.

Reactions:
Daidzin => Daidzein. Daidzin + H2O <=> Daidzein + beta-D-Glucose (R13051, EC 3.2.1.21). Catalysed by beta-glucosidase: bglB (L63ED372_02943).
Genistin => Genistein. Genistin + H2O <=> Genistein + beta-D-Glucose (R13052, EC 3.2.1.21). Catalysed by beta-glucosidase: bglB.
Isoquercitrin => Quercetin. Isoquercitrin + H2O <=> Quercetin + beta-D-Glucose (R13065, EC 3.2.1.21). Catalysed by beta-glucosidase: bglB.
Naringenin 7-O-beta-D-glucoside => Naringenin. Naringenin 7-O-beta-D-glucoside + H2O <=> Naringenin + beta-D-Glucose (R13081, EC 3.2.1.21). Catalysed by beta-glucosidase: bglB.
